Organism: Escovopsis weberi. Proteins placed by automatic annotation (unreviewed entries).

Sub-pathway: D-glucuronate from myo-inositol
Step 1 of 1: inositol oxygenase (EC 1.13.99.1). Genes: ESCO_002000 (A0A0M8N8P3)
  myo-inositol + O2 = D-glucuronate + H2O + H(+) [RHEA:23696]

Pathway: myo-inositol degradation into D-glucuronate (polyol metabolism) in Escovopsis weberi.
